MapMan bin: Protein modification > phosphorylation > CAMK protein kinase superfamily > SNF1-related protein kinase (SnRK3)
Species: Lolium perenne
Database: MapMan bin assignment (PLAZA 5.0)
Identifier: 18.4.5.3
Parent bin: Protein modification > phosphorylation > CAMK protein kinase superfamily

Genes assigned to this bin (29):
- V3.Lp_chr1_0G14438
- V3.Lp_chr1_0G2796
- V3.Lp_chr1_0G2798
- V3.Lp_chr1_0G2812
- V3.Lp_chr1_0G5516
- V3.Lp_chr2_0G11994
- V3.Lp_chr2_0G14688
- V3.Lp_chr2_0G2978
- V3.Lp_chr2_0G4022
- V3.Lp_chr3_0G11014
- V3.Lp_chr3_0G1278
- V3.Lp_chr3_0G16814
- V3.Lp_chr3_0G17972
- V3.Lp_chr3_0G7730
- V3.Lp_chr3_0G7736
- V3.Lp_chr4_0G12580
- V3.Lp_chr4_0G13026
- V3.Lp_chr4_0G20880
- V3.Lp_chr4_0G21608
- V3.Lp_chr4_0G27440
- V3.Lp_chr5_0G12972
- V3.Lp_chr5_0G12994
- V3.Lp_chr5_0G17686
- V3.Lp_chr5_0G8800
- V3.Lp_chr6_0G3330
- V3.Lp_chr6_0G5230
- V3.Lp_chr7_0.1G5390
- V3.Lp_chr7_0.1G8778
- V3.Lp_chr7_0.1G9618
